Coenzyme metabolism > chlorophyll metabolism > chlorophyll biosynthesis
Oryza alta, MapMan bin assignment (PLAZA 5.0)

Identifier: 7.13.1
Parent bin: Coenzyme metabolism > chlorophyll metabolism
Child terms with annotated genes: Coenzyme metabolism > chlorophyll metabolism > chlorophyll biosynthesis > magnesium-chelatase complex (7); Coenzyme metabolism > chlorophyll metabolism > chlorophyll biosynthesis > Mg-protoporphyrin IX O-methyltransferase (CHLM) (2); Coenzyme metabolism > chlorophyll metabolism > chlorophyll biosynthesis > Mg-protoporphyrin IX monomethylester cyclase complex (4); Coenzyme metabolism > chlorophyll metabolism > chlorophyll biosynthesis > protochlorophyllide oxidoreductase (POR) activities (10); Coenzyme metabolism > chlorophyll metabolism > chlorophyll biosynthesis > chlorophyll synthase (CHLG) (2); Coenzyme metabolism > chlorophyll metabolism > chlorophyll biosynthesis > chlorophyllide a oxygenase (CAO) (3); Coenzyme metabolism > chlorophyll metabolism > chlorophyll biosynthesis > divinyl chlorophyllide-a 8-vinyl-reductase (DVR) (2); Coenzyme metabolism > chlorophyll metabolism > chlorophyll biosynthesis > de novo phytyl-diphosphate biosynthesis (4)

Coenzyme metabolism > chlorophyll metabolism > chlorophyll biosynthesis > magnesium-chelatase complex (7):
- GWHGAZTO092880
- GWHGAZTO025041
- GWHGAZTO063350
- GWHGAZTO011256
- GWHGAZTO027280
- GWHGAZTO045398
- GWHGAZTO077153

Coenzyme metabolism > chlorophyll metabolism > chlorophyll biosynthesis > Mg-protoporphyrin IX O-methyltransferase (CHLM) (2):
GWHGAZTO036769, GWHGAZTO085678

Coenzyme metabolism > chlorophyll metabolism > chlorophyll biosynthesis > Mg-protoporphyrin IX monomethylester cyclase complex (4):
- GWHGAZTO023918
- GWHGAZTO040095
- GWHGAZTO054477
- GWHGAZTO074040

Coenzyme metabolism > chlorophyll metabolism > chlorophyll biosynthesis > protochlorophyllide oxidoreductase (POR) activities (10):
GWHGAZTO001592, GWHGAZTO009215, GWHGAZTO023161, GWHGAZTO032134, GWHGAZTO046105, GWHGAZTO048516, GWHGAZTO051126, GWHGAZTO061530, GWHGAZTO095080, GWHGAZTO097587

Coenzyme metabolism > chlorophyll metabolism > chlorophyll biosynthesis > chlorophyll synthase (CHLG) (2):
GWHGAZTO083221, GWHGAZTO034310

Coenzyme metabolism > chlorophyll metabolism > chlorophyll biosynthesis > chlorophyllide a oxygenase (CAO) (3):
- GWHGAZTO009891
- GWHGAZTO009893
- GWHGAZTO062140

Coenzyme metabolism > chlorophyll metabolism > chlorophyll biosynthesis > divinyl chlorophyllide-a 8-vinyl-reductase (DVR) (2):
GWHGAZTO024031, GWHGAZTO074200

Coenzyme metabolism > chlorophyll metabolism > chlorophyll biosynthesis > de novo phytyl-diphosphate biosynthesis (4):
GWHGAZTO020758, GWHGAZTO040209, GWHGAZTO054331, GWHGAZTO072380
